Organism: Chlorocebus sabaeus
Source: Rat Genome Database Pathway Ontology annotations
Evidence codes: ISO sequence orthology

Genes annotated directly: ISO from SMPDB (17):
CYP27A1, AKR1C4, HSD17B4, SCP2, CYP7B1, HSD3B7, SLC27A5, ACOX2, AKR1D1, LIPA, CYP8B1, CYP7A1, CYP46A1, CYP39A1, CH25H, BAAT, AMACR

Pathway: congenital bile acid synthesis defect pathway
Autosomal recessive disorders resulting from alterations in bile acid synthesis due to defects in one or several enzymes. Type 1 is due to mutations in the HSD3B7 gene, type 2 is due to mutations in the AKR1D1 gene, type 3 is due to mutations in the CYP7B1 gene.
Identifier: PW:0002481
Parent terms: is a inborn error of steroid metabolism pathway; is a cholestasis pathway
